Pathway: Peroxisome - Deinococcus radiophilus
KEGG pathway drd04146
Organism: Deinococcus radiophilus (Prokaryotes > Bacteria > Deinococcota > Deinococcus)
Projected from a reference pathway through KEGG orthologs, so not all of it need apply to this organism.
Class: Cellular Processes > Transport and catabolism

Peroxisomes are essential organelles that play a key role in redox signalling and lipid homeostasis. They contribute to many crucial metabolic processes such as fatty acid oxidation, biosynthesis of ether lipids and free radical detoxification. The biogenesis of peroxisomes starts with the early peroxins PEX3, PEX16 and PEX19 and proceeds via several steps. The import of membrane proteins into peroxisomes needs PEX19 for recognition, targeting and insertion via docking at PEX3. Matrix proteins in the cytosol are recognized by peroxisomal targeting signals (PTS) and transported to the docking complex at the peroxisomal membrane. Peroxisomes' deficiencies lead to severe and often fatal inherited peroxisomal disorders (PD). PDs are usually classified in two groups. The first group is disorders of peroxisome biogenesis which include Zellweger syndrome, and the second group is single peroxisomal enzyme deficiencies.

Genes
- LMT64_03850: long-chain fatty acid--CoA ligase [K01897; EC 6.2.1.3]
- LMT64_03895: CoA pyrophosphatase [K17879; EC 3.6.1.77]
- nudC (LMT64_11310): NAD(+) diphosphatase [K03426; EC 3.6.1.22]
- icd (LMT64_00830): NADP-dependent isocitrate dehydrogenase [K00031; EC 1.1.1.42]
- katA (LMT64_11790): catalase [K03781; EC 1.11.1.6]
- LMT64_11955: catalase [K03781; EC 1.11.1.6]
- LMT64_07770: superoxide dismutase family protein [K04565; EC 1.15.1.1]
- sodA (LMT64_04515): superoxide dismutase [Mn] [K04564; EC 1.15.1.1]
